Organism: Halalkalibacter hemicellulosilyticusJCM 9152. Proteins placed by automatic annotation (unreviewed entries).

Member: 6-carboxytetrahydropterin synthase (EC 4.1.2.50). Genes: JCM9152_2375 (W4QGB4)
  7,8-dihydroneopterin 3'-triphosphate + H2O = 6-carboxy-5,6,7,8-tetrahydropterin + triphosphate + acetaldehyde + 2 H(+) [RHEA:27966]

Pathway: 7-cyano-7-deazaguanine biosynthesis (purine metabolism) in Halalkalibacter hemicellulosilyticusJCM 9152.
